EMBL GEMs Sphingobium ummariense RL 3: Transport, extracellular
Organism: Sphingobium ummariense RL 3
32 reactions and 14 genes.
The model file names no subsystems; reactions are grouped by the subsystem or pathway that their identifiers have in BiGG, VMH, KEGG or MetaCyc, so a group may be only a fragment of its pathway.

1. Acetaldehyde reversible transport
   Acetaldehyde [extracellular space] <-> Acetaldehyde [cytosol]
   Genes: none (spontaneous)

2. N-acetylneuraminate proton symport
   N-Acetylneuraminate [extracellular space] + H+ [extracellular space] -> N-Acetylneuraminate [cytosol] + H+ [cytosol]
   Genes: WP_021317009.1

3. 2 oxoglutarate reversible transport via symport
   2-Oxoglutarate [extracellular space] + H+ [extracellular space] <-> 2-Oxoglutarate [cytosol] + H+ [cytosol]
   Genes: WP_021317009.1

4. L arganine reversible transport via proton symport
   L-Arginine [extracellular space] + H+ [extracellular space] -> L-Arginine [cytosol] + H+ [cytosol]
   Genes: WP_021316450.1 or (WP_021316450.1 and WP_031294765.1)

5. ARGtiDF
   L-Arginine [extracellular space] <-> L-Arginine [cytosol]
   Genes: WP_031294765.1

6. Aspartate transport via proton symport (2 H)
   L-Aspartate [extracellular space] + 2 H+ [extracellular space] -> L-Aspartate [cytosol] + 2 H+ [cytosol]
   Genes: WP_021319441.1

7. Choline transport via proton symport
   Choline [extracellular space] + H+ [extracellular space] <-> Choline [cytosol] + H+ [cytosol]

8. CO2 transporter via diffusion
   CO2 [extracellular space] <-> CO2 [cytosol]
   Genes: none (spontaneous)

9. Deoxycytidine transport in via proton symport
   Deoxycytidine [extracellular space] + H+ [extracellular space] -> Deoxycytidine [cytosol] + H+ [cytosol]
   Genes: WP_021318824.1

10. D lactate transport via proton symport
   H+ [extracellular space] + D-Lactate [extracellular space] <-> H+ [cytosol] + D-Lactate [cytosol]

11. L-fucose transport via proton symport
   L-Fucose [extracellular space] + H+ [extracellular space] <-> L-Fucose [cytosol] + H+ [cytosol]
   Genes: WP_084490998.1

12. Fumarate transport via proton symport (2 H)
   Fumarate [extracellular space] + 2 H+ [extracellular space] -> Fumarate [cytosol] + 2 H+ [cytosol]
   Genes: WP_021319441.1

13. D-glucose transport in via proton symport
   D-Glucose [extracellular space] + H+ [extracellular space] -> D-Glucose [cytosol] + H+ [cytosol]
   Genes: WP_031295137.1

14. Glycolate transport via proton symport, reversible
   Glycolate [extracellular space] + H+ [extracellular space] <-> Glycolate [cytosol] + H+ [cytosol]

15. H2O transport via diffusion
   H2O [extracellular space] <-> H2O [cytosol]
   Genes: WP_031294967.1 (can also be spontaneous)

16. H2St
   Hydrogen sulfide [extracellular space] <-> Hydrogen sulfide [cytosol]
   Genes: none (spontaneous)

17. Lactose transport via proton symport
   H+ [extracellular space] + Lactose [extracellular space] <-> H+ [cytosol] + Lactose [cytosol]

18. LYStiDF
   L-Lysine [extracellular space] <-> L-Lysine [cytosol]
   Genes: WP_031294765.1

19. Malate transport via proton symport (2 H)
   2 H+ [extracellular space] + L-Malate [extracellular space] -> 2 H+ [cytosol] + L-Malate [cytosol]
   Genes: WP_021319441.1

20. Ammonia reversible transport
   Ammonium [extracellular space] <-> Ammonium [cytosol]
   Genes: WP_021317685.1 (can also be spontaneous)

21. NMN permease
   NMN [extracellular space] -> NMN [cytosol]
   Genes: WP_021317124.1

22. NO transport (diffusion)
   Nitric oxide [extracellular space] <-> Nitric oxide [cytosol]

23. O2 transport  diffusion
   O2 [extracellular space] <-> O2 [cytosol]
   Genes: none (spontaneous)

24. Ornithine transport via diffusion
   Ornithine [extracellular space] <-> Ornithine [cytosol]
   Genes: WP_031294765.1

25. Phosphate reversible transport via symport
   H+ [extracellular space] + Phosphate [extracellular space] <-> H+ [cytosol] + Phosphate [cytosol]
   Genes: WP_021318206.1

26. L proline reversible transport via proton symport
   H+ [extracellular space] + L-Proline [extracellular space] <-> H+ [cytosol] + L-Proline [cytosol]
   Genes: WP_021317997.1

27. SO4t4 2
   2 Sodium [extracellular space] + Sulfate [extracellular space] -> 2 Sodium [cytosol] + Sulfate [cytosol]
   Genes: WP_021318907.1

28. Spermidine transport out via proton antiport
   Spermidine [cytosol] + H+ [extracellular space] -> H+ [cytosol] + Spermidine [extracellular space]
   Genes: WP_021318839.1

29. Uridine transport in via proton symport
   H+ [extracellular space] + Uridine [extracellular space] -> H+ [cytosol] + Uridine [cytosol]
   Genes: WP_021318824.1

30. Xanthosine transport in via proton symport
   H+ [extracellular space] + Xanthosine [extracellular space] <-> H+ [cytosol] + Xanthosine [cytosol]

31. Citrate transport via succinate antiport
   Succinate [cytosol] + Citrate [extracellular space] -> Citrate [cytosol] + Succinate [extracellular space]

32. Succinate transport via proton symport (2 H)
   2 H+ [extracellular space] + Succinate [extracellular space] -> 2 H+ [cytosol] + Succinate [cytosol]
   Genes: WP_021319441.1